One subsystem of EMBL GEMs Waddlia chondrophila WSU 86 1044, a genome-scale metabolic model of Waddlia chondrophila WSU 86 1044: 3 reactions and 3 genes.
The model file names no subsystems; reactions are grouped by the subsystem or pathway that their identifiers have in BiGG, VMH, KEGG or MetaCyc, so a group may be only a fragment of its pathway.

1. Acetyl-CoA synthetase, EC 6.2.1.1
   Acetate + ATP + CoA → Acetyl-CoA + AMP + Diphosphate  (cytosol)
   Genes: WP_041941822.1

2. Phosphotransacetylase, EC 2.3.1.8
   Acetyl-CoA + Phosphate ⇌ Acetyl phosphate + CoA  (cytosol)
   Genes: WP_013182001.1

3. Alcohol dehydrogenase (ethanol), EC 1.1.1.71
   Ethanol + NAD+ ⇌ Acetaldehyde + H+ + NADH  (cytosol)
   Genes: WP_013181215.1

Genes: WP_041941822.1, WP_013181215.1, WP_013182001.1

Subsystem: Pyruvate metabolism